A KEGG organism pathway
Organism: Amphimedon queenslandica (sponge) (Eukaryotes > Animals > other Metazoa > Poriferans)
Projected from a reference pathway through KEGG orthologs, so not all of it need apply to this organism.

Reactions
* Ammonia => L-Glutamine. ATP + L-Glutamate + Ammonia <=> ADP + Orthophosphate + L-Glutamine (R00253, EC 6.3.1.2). Catalysed by glutamine synthetase: 105316754.
* L-Glutamate <=> Ammonia. L-Glutamate + NAD+ + H2O <=> 2-Oxoglutarate + Ammonia + NADH + H+ (R00243, EC 1.4.1.3). Catalysed by glutamate dehydrogenase (NAD(P)+): 100635384.
* L-Glutamate <=> Ammonia. L-Glutamate + NADP+ + H2O <=> 2-Oxoglutarate + Ammonia + NADPH + H+ (R00248, EC 1.4.1.3). Catalysed by glutamate dehydrogenase (NAD(P)+): 100635384.
* CO2 => HCO3-. HCO3- + H+ <=> CO2 + H2O (R10092, EC 4.2.1.1). Catalysed by carbonic anhydrase: 100632461, 100635510, 105313918; carbonic anhydrase 2: 100631784.

This pathway is Nitrogen metabolism - Amphimedon queenslandica (sponge).
KEGG pathway aqu00910
Class: Metabolism > Energy metabolism

The biological process of the nitrogen cycle is a complex interplay among different microorganisms catalyzing different reactions, where nitrogen is found in various oxidation states ranging from +5 in nitrate to -3 in ammonia. The core nitrogen cycle involves four reduction pathways and two oxidation pathways. Nitrogen fixation is the process of reducing atmospheric molecular nitrogen to ammonia, a biologically useful reduced form incorporated into amino acids and other vital compounds. The ability of fixing atmospheric nitrogen by the nitrogenase enzyme complex is present in restricted prokaryotes (diazotrophs). The other reduction pathways are assimilatory nitrate reduction and dissimilatory nitrate reduction both for conversion to ammonia, and denitrification. Denitrification is a respiration in which nitrate or nitrite is reduced as a terminal electron acceptor under low oxygen or anoxic conditions, producing gaseous nitrogen compounds (N2, NO and N2O) to the atmosphere. The two oxidation pathways are nitrification and anaerobic ammonium oxidation (anammox). Nitrification is the oxidation of ammonia (NH3) with oxygen into nitrite followed by the oxidation of nitrite into nitrate. The first step is performed by ammonia-oxidizing microorganisms (e.g., Nitrosomonas and Nitrosococcus) and the second step by nitrite-oxidizing microorganisms (e.g., Nitrobacter). Anammox is a biochemical process of oxidizing ammonium (NH4+) into dinitrogen gas (N2) using nitrite as an electron acceptor. It occurs in the anammoxosome, a membrane bound compartment inside the cytoplasm, of anammox bacteria (e.g., Planctomycetes).
